RNA biosynthesis > RNA polymerase II-dependent transcription > transcription initiation > TFIIh basal transcription factor complex > core module > component TFB2
Glycine max, MapMan bin assignment (MapMan store resource 533)

Identifier: 15.3.3.5.1.5
Parent bin: RNA biosynthesis > RNA polymerase II-dependent transcription > transcription initiation > TFIIh basal transcription factor complex > core module

Genes assigned to this bin (2):
- LOC100777843 (general transcription and DNA repair factor IIH subunit TFB2)
- LOC100784255 (general transcription and DNA repair factor IIH subunit TFB2)
